Pathway: Fructose and mannose metabolism - Spiroplasma poulsonii
KEGG pathway spou00051
Organism: Spiroplasma poulsonii (Prokaryotes > Bacteria > Mycoplasmatota > Spiroplasma)
The steps and any description are KEGG's general ones. This genome's genes are matched to them by orthology.
Only part of this genome's gene assignments is listed here.
Class: Metabolism > Carbohydrate metabolism

[Reactions]
- D-Fructose 6-phosphate <=> D-Mannose 6-phosphate. D-Mannose 6-phosphate <=> D-Fructose 6-phosphate (R00772, EC 5.3.1.8). Catalysed by mannose-6-phosphate isomerase: MNU24_05550.
- D-Fructose 6-phosphate => D-Fructose 1,6-bisphosphate. ATP + D-Fructose 6-phosphate <=> ADP + D-Fructose 1,6-bisphosphate (R00756, EC 2.7.1.11). Catalysed by 6-phosphofructokinase 1: pfkA (MNU24_01900).
- D-Fructose 1,6-bisphosphate <=> D-Glyceraldehyde 3-phosphate. D-Fructose 1,6-bisphosphate <=> Glycerone phosphate + D-Glyceraldehyde 3-phosphate (R01068, EC 4.1.2.13). Catalysed by fructose-bisphosphate aldolase, class II: fba (MNU24_05265).
- D-Glyceraldehyde 3-phosphate <=> Glycerone phosphate (R01015, EC 5.3.1.1). Catalysed by triosephosphate isomerase (TIM): tpiA (MNU24_05995).
- D-Fructose 1-phosphate <=> Glycerone phosphate + D-Glyceraldehyde (R02568, EC 4.1.2.13). Catalysed by fructose-bisphosphate aldolase, class II: fba.
- D-Fructose 1-phosphate => D-Fructose 1,6-bisphosphate. ATP + D-Fructose 1-phosphate <=> ADP + D-Fructose 1,6-bisphosphate (R13203, EC 2.7.1.56). Catalysed by 1-phosphofructokinase: pfkB (MNU24_03225).
- D-Fructose => D-Fructose 1-phosphate. Protein N(pi)-phospho-L-histidine + D-Fructose <=> Protein histidine + D-Fructose 1-phosphate (R03232, EC 2.7.1.202). Catalysed by fructose PTS system EIIBC or EIIC component: MNU24_05565.
- D-Allose 6-phosphate <=> D-Allulose 6-phosphate (R09030, EC 5.3.1.6). Catalysed by ribose 5-phosphate isomerase B: rpiB (MNU24_05855).
